# Apoptosis - Latimeria chalumnae (coelacanth)
KEGG pathway lcm04210
Organism: Latimeria chalumnae (coelacanth) (Eukaryotes > Animals > Fishes > Coelacanthiformes)
Derived from the reference map by orthology, which does not show that the pathway is active here.
Class: Cellular Processes > Cell growth and death

Apoptosis is a genetically programmed process for the elimination of damaged or redundant cells by activation of caspases (aspartate-specific cysteine proteases). The onset of apoptosis is controlled by numerous interrelating processes. The 'extrinsic' pathway involves stimulation of members of the tumor necrosis factor (TNF) receptor subfamily, such as TNFRI, CD95/Fas or TRAILR (death receptors), located at the cell surface, by their specific ligands, such as TNF-alpha, FasL or TRAIL, respectively. The 'intrinsic' pathway is activated mainly by non-receptor stimuli, such as DNA damage, ER stress, metabolic stress, UV radiation or growth-factor deprivation. The central event in the 'intrinsic' pathway is the mitochondrial outer membrane permeabilization (MOMP), which leads to the release of cytochrome c. These two pathways converge at the level of effector caspases, such as caspase-3 and caspase-7. The third major pathway is initiated by the constituents of cytotoxic granules (e.g. Perforin and Granzyme B) that are released by CTLs (cytotoxic T-cells) and NK (natural killer) cells. Granzyme B, similarly to the caspases, cleaves its substrates after aspartic acid residues, suggesting that this protease has the ability to activate members of the caspase family directly. It is the balance between the pro-apoptotic and anti-apoptotic signals that eventually determines whether cells will undergo apoptosis, survive or proliferate. TNF family of ligands activates anti-apoptotic or cell-survival signals as well as apoptotic signals. NGF and Interleukin-3 promotes the survival, proliferation and differentiation of neurons or hematopoietic cells, respectively. Withdrawal of these growth factors leads to cell death, as described above.

Interactions and regulation (reference wiring, genes placed by orthology):
  Key: -> activation, -| inhibition, => induced expression, =| repressed expression, --- binding, -+- dissociation, ..> indirect effect, -/- lost interaction, ... state change.
  TNFSF10 -> 102361530 [TNFRSF10A_B]/102366259 [TNFRSF10A_B]/102366681 [TNFRSF10A_B]
  102361530 [TNFRSF10A_B]/102366259 [TNFRSF10A_B]/102366681 [TNFRSF10A_B] -> FADD
  FADD -> 102349989 [CASP8]/102355925 [CASP8]/102356202 [CASP8]
  102349989 [CASP8]/102355925 [CASP8]/102356202 [CASP8] -> CASP6; CASP3; CASP7/102367521 [CASP7]; BID
  CASP6 -| LMNA group (LMNA, LMNB1, LMNB2, 102347052 [LMNB]); ACTRT3 group (ACTRT3, ACTB2, 102366223 [ACTB_G1], 102366472 [ACTB_G1])
  CASP7/102367521 [CASP7] -| PARP1 group (PARP1, PARP2, PARP4, PARP3); ACTRT3 group
  CASP3 -| SPTAN1; PARP1 group; DFFA; ACTRT3 group
  TNFSF30/FASLG -> FAS
  FAS -> FADD; DAXX
  DAXX -> SI:CH211-1I11.3
  SI:CH211-1I11.3 -> MAPK9/MAPK10/MAPK8A (phosphorylation)
  MAPK9/MAPK10/MAPK8A -| BCL2L1 (phosphorylation)
  MAPK9/MAPK10/MAPK8A -> BID
  MAPK9/MAPK10/MAPK8A -> BADB; JUN/JUNE; FOSAB (phosphorylation)
  BCL2L1 -| BAX/ZGC:153993; BAK1/102364872 [BAK]
  FOSAB => TP53; FAS; TNFSF30/FASLG
  JUN/JUNE => TP53; FAS; TNFSF30/FASLG
  CFLARA -| 102349989 [CASP8]/102355925 [CASP8]/102356202 [CASP8]
  the complex of TRAF2B/102358173 [TRAF2]/102360751 [TRAF2] + ERN2/ERN1 -> SI:CH211-1I11.3
  Calcium cation -> CAPN1/CAPN11/CAPN2
  TNF -> TNFRSF1A
  TNFRSF1A -> the complex of FADD + TRADD; the complex of TRAF2B/102358173 [TRAF2]/102360751 [TRAF2] + RIPK1L + TRADD
  the complex of FADD + TRADD -> 102349989 [CASP8]/102355925 [CASP8]/102356202 [CASP8]
  TRAF2B/102358173 [TRAF2]/102360751 [TRAF2] -> DAB2IPB; MAP3K14
  DAB2IPB -> SI:CH211-1I11.3
  MAP3K14 -> CHUK/IKBKB/IKBKG (phosphorylation)
  CHUK/IKBKB/IKBKG -> NFKBIAB (phosphorylation)
  NFKBIAB -+- NFKB1
  NFKB1 => PTPN13; CFLARA; BIRC2 group (BIRC2, XIAP, BIRC5A, 102346472 [BIRC5]); GADD45A/GADD45GA/GADD45B; TRAF1 group (TRAF1, TRAF2B, 102358173 [TRAF2], 102360751 [TRAF2]); BCL2L1
  EIF2S1 -> ATF4
  ATF4 => DDIT3
  DDIT3 -| BCL2L1 (indirect effect)
  the complex of CASP2 + PIDD1 -> BID
  CTSB group (CTSB, CTSC, CTSD, CTSF, CTSW, CTSH, CTSK, CTSL.1, CTSO, CTSS, CTSZ, 102355307 [CTSD], 102358477 [CTSL], 102360396 [CTSL], 102365039 [CTSS]) -| BCL2L1; BIRC2 group
  CTSB group -> BID
  BIRC2 group -| CASP9; CASP3; CASP7/102367521 [CASP7]
  CASP9 -| PARP1 group
  CASP9 -> CASP6; CASP3; CASP7/102367521 [CASP7]
  DIABLO -| BIRC2 group
  SEPTIN4B/102353741 [SEPT4]/102365454 [SEPT4] -| BIRC2 group
  HTRA2 -| BIRC2 group
  ATM -> TP53 (phosphorylation)
  TP53 => BAK1/102364872 [BAK]; BAX/ZGC:153993; PIDD1; BID; APAF1; FAS; 102361530 [TNFRSF10A_B]/102366259 [TNFRSF10A_B]/102366681 [TNFRSF10A_B]
  102345199 [CYC]/102363280 [CYC] -> CASP9
  102345199 [CYC]/102363280 [CYC] --- APAF1
  APAF1 -> CASP9
  NGF -> NTRK1
  NTRK1 -> PIK3CA group (PIK3CA, PIK3CD, PIK3CB, PIK3R3B, PIK3R1, 102351332 [PIK3CA_B_D]); HRAS group (HRAS, KRAS, NRAS, 102357700 [KRAS]) (indirect effect)
  HRAS group -> RAF1B
  RAF1B -> MAP2K1/MAP2K2A (phosphorylation)
  MAP2K1/MAP2K2A -> MAPK1/102354262 [ERK] (phosphorylation)
  PIK3CA group -> Phosphatidylinositol-3,4,5-trisphosphate
  Phosphatidylinositol-3,4,5-trisphosphate -> PDPK1
  PDPK1 -> AKT3A/AKT2/AKT1 (phosphorylation)
  AKT3A/AKT2/AKT1 -| BADB (phosphorylation)
  AKT3A/AKT2/AKT1 -> CHUK/IKBKB/IKBKG (phosphorylation)
  102352551 [CSF2RB] -> HRAS group
  102352551 [CSF2RB] -> PIK3CA group (indirect effect)

Genes:
  102345199: cytochrome c [K08738]
  BAK1 (102345216): BCL2 antagonist/killer 1 [K14021]
  TNFSF10 (102345421): tumor necrosis factor superfamily member 10 [K04721]
  CTSF (102345521): cathepsin F-like [K01373; EC 3.4.22.41]
  102345654: tubulin alpha-1 chain-like [K07374]
  102345731: tubulin alpha-8 chain-like [K07374]
  TUBA1C (102345879): tubulin alpha-1C chain [K07374]
  SEPTIN4B (102345982): septin 4 [K16943]
  PDPK1 (102346160): 3-phosphoinositide dependent protein kinase 1 [K06276; EC 2.7.11.1]
  CTSO (102346436): cathepsin O [K01374; EC 3.4.22.42]
  102346472: baculoviral IAP repeat-containing protein 5.1-like [K08731]
  AKT3A (102346546): AKT serine/threonine kinase 3 [K04456; EC 2.7.11.1]
  102346946: tubulin alpha-1A chain-like [K07374]
  102347030: tubulin alpha-1B chain-like [K07374]
  102347052: lamin B [K07611]
  CAPN2 (102347065): calpain-2 catalytic subunit [K03853; EC 3.4.22.53]
  CAPN1 (102347136): calpain 1 [K01367; EC 3.4.22.52]
  ENDOG (102347242): endonuclease G [K01173]
  102347472: tubulin alpha-1B chain [K07374]
  102347483: tubulin alpha chain [K07374]
  ATM (102347668): ATM serine/threonine kinase [K04728; EC 2.7.11.1]
  NFKBIAB (102347685): NFKB inhibitor alpha [K04734]
  PIK3R3B (102348007): phosphatidylinositol 3-kinase regulatory subunit gamma [K02649]
  BIRC5A (102348297): baculoviral IAP repeat containing 5 [K08731]
  PARP1 (102348307): poly(ADP-ribose) polymerase 1 [K24070; EC 2.4.2.30]
  DAB2IPB (102348363): disabled homolog 2-interacting protein [K19901]
  GADD45A (102349018): growth arrest and DNA damage inducible alpha [K04402]
  102349263: perforin 1 [K07818]
  DAXX (102349300): death domain associated protein [K02308]
  FAS (102349412): Fas cell surface death receptor [K04390]
  XIAP (102349446): X-linked inhibitor of apoptosis [K04725; EC 2.3.2.27]
  PIDD1 (102349614): p53-induced death domain protein 1 [K10130]
  CASP2 (102349624): caspase 2 [K02186; EC 3.4.22.55]
  ITPR3 (102349825): inositol 1,4,5-trisphosphate receptor type 3 [K04960]
  102349989: caspase-8-like [K04398; EC 3.4.22.61]
  PRF1 (102350216): perforin 1 [K07818]
  JUN (102350279): Jun proto-oncogene, AP-1 transcription factor subunit [K04448]
  MAP2K2A (102350370): mitogen-activated protein kinase kinase 2 [K04369; EC 2.7.12.2]
  MCL1 (102350724): induced myeloid leukemia cell differentiation protein Mcl-1 homolog [K02539]
  PIK3CA (102350948): phosphatidylinositol-4,5-bisphosphate 3-kinase catalytic subunit alpha [K00922; EC 2.7.1.153]
  CTSB (102351271): cathepsin B [K01363; EC 3.4.22.1]
  MAP3K14 (102351315): mitogen-activated protein kinase kinase kinase 14 [K04466; EC 2.7.11.25]
  102351332: phosphatidylinositol 4,5-bisphosphate 3-kinase catalytic subunit alpha isoform-like [K00922; EC 2.7.1.153]
  CTSL.1 (102351388): cathepsin L1-like [K01365; EC 3.4.22.15]
  CTSD (102351433): cathepsin D [K01379; EC 3.4.23.5]
  PIK3CD (102351622): phosphatidylinositol-4,5-bisphosphate 3-kinase catalytic subunit delta [K00922; EC 2.7.1.153]
  CTSS (102351684): cathepsin S [K01368; EC 3.4.22.27]
  MAPK9 (102351693): mitogen-activated protein kinase 9 [K04440; EC 2.7.11.24]
  IKBKG (102351908): inhibitor of nuclear factor kappa B kinase subunit gamma [K07210]
  MAPK10 (102351958): mitogen-activated protein kinase 10 [K04440; EC 2.7.11.24]
  CTSK (102352136): cathepsin K [K01371; EC 3.4.22.38]
  ACTRT3 (102352163): actin related protein T3 [K05692]
  ERN2 (102352244): endoplasmic reticulum to nucleus signaling 2 [K08852; EC 2.7.11.1, 3.1.26.-]
  SI:CH211-1I11.3 (102352283): mitogen-activated protein kinase kinase kinase 6 [K04426; EC 2.7.11.25]
  KRAS (102352473): KRAS proto-oncogene, GTPase [K07827]
  BAX (102352490): BCL2 associated X, apoptosis regulator [K02159]
  PTPN13 (102352496): protein tyrosine phosphatase, non-receptor type 13 [K02374]
  102352551: cytokine receptor common subunit beta [K04738]
  TRAF1 (102352896): TNF receptor-associated factor 1 [K03172]
  PIK3R1 (102353218): phosphoinositide-3-kinase regulatory subunit 1 [K02649]
  GADD45GA (102353479): growth arrest and DNA damage inducible gamma [K04402]
  102353741: uncharacterized LOC102353741 [K16943]
  CTSZ (102354050): cathepsin Z [K08568; EC 3.4.18.1]
  NTRK1 (102354132): neurotrophic receptor tyrosine kinase 1 [K03176; EC 2.7.10.1]
  102354262: mitogen-activated protein kinase 3 [K04371; EC 2.7.11.24]
  APAF1 (102354670): apoptotic peptidase activating factor 1 [K02084]
  102355307: cathepsin D-like [K01379; EC 3.4.23.5]
  HRAS (102355427): HRas proto-oncogene, GTPase [K02833]
  TRAF2B (102355783): TNF receptor associated factor 2 [K03173; EC 2.3.2.27]
  102355925: caspase-8-like [K04398; EC 3.4.22.61]
  MAPK1 (102355992): mitogen-activated protein kinase 1 [K04371; EC 2.7.11.24]
  102356202: caspase-8-like [K04398; EC 3.4.22.61]
  HTRA2 (102356234): HtrA serine peptidase 2 [K08669; EC 3.4.21.108]
  TNFRSF1A (102356355): tumor necrosis factor receptor superfamily member 1A [K03158]
  NFKB1 (102356725): nuclear factor kappa B subunit 1 [K02580]
  102356836: perforin 1 [K07818]
  CASP6 (102356934): caspase 6 [K04396; EC 3.4.22.59]
  TNF (102357196): tumor necrosis factor [K03156]
  RAF1B (102357545): Raf-1 proto-oncogene, serine/threonine kinase [K04366; EC 2.7.11.1]
  MAPK8A (102357573): mitogen-activated protein kinase 8 [K04440; EC 2.7.11.24]
  102357700: GTPase HRas-like [K07827]
  FADD (102357786): Fas associated via death domain [K02373]
  CASP7 (102357990): caspase 7 [K04397; EC 3.4.22.60]
  JUNE (102358101): transcription factor AP-1-like [K04448]
  102358173: TNF receptor-associated factor 2-like [K03173; EC 2.3.2.27]
  BCL2L1 (102358181): BCL2 like 1 [K04570]
  102358477: cathepsin L1-like [K01365; EC 3.4.22.15]
  MAP2K1 (102358560): mitogen-activated protein kinase kinase 1 [K04368; EC 2.7.12.2]
  CTSH (102358878): cathepsin H [K01366; EC 3.4.22.16]
  IKBKB (102358966): inhibitor of nuclear factor kappa B kinase subunit beta [K07209; EC 2.7.11.10]
  ZGC:153993 (102359041): apoptosis regulator BAX-like [K02159]
  PARP4 (102359086): poly(ADP-ribose) polymerase family member 4 [K10798; EC 2.4.2.-]
  AKT2 (102359272): AKT serine/threonine kinase 2 [K04456; EC 2.7.11.1]
  PIK3CB (102359335): phosphatidylinositol-4,5-bisphosphate 3-kinase catalytic subunit beta [K00922; EC 2.7.1.153]
  LMNA (102359604): lamin A/C [K12641]
  CFLARA (102359774): CASP8 and FADD-like apoptosis regulator [K04724]
  AKT1 (102359797): AKT serine/threonine kinase 1 [K04456; EC 2.7.11.1]
  ITPR2 (102359880): inositol 1,4,5-trisphosphate receptor type 2 [K04959]
  102360396: cathepsin L1-like [K01365; EC 3.4.22.15]
  LMNB1 (102360421): lamin B1 [K07611]
  BID (102360597): BH3-interacting domain death agonist [K04726]
  102360751: TNF receptor-associated factor 1-like [K03173; EC 2.3.2.27]
  NRAS (102361045): neuroblastoma RAS viral oncogene homolog [K07828]
  LMNB2 (102361059): lamin B2 [K07611]
  DDIT3 (102361121): DNA damage inducible transcript 3 [K04452]
  TNFSF30 (102361141): tumor necrosis factor ligand superfamily member 6-like [K04389]
  ITPR1 (102361301): inositol 1,4,5-trisphosphate receptor type 1 [K04958]
  FOSAB (102361375): Fos proto-oncogene, AP-1 transcription factor subunit [K04379]
  102361530: tumor necrosis factor receptor superfamily member 10A/B [K04722]
  GADD45B (102361538): growth arrest and DNA damage inducible beta [K04402]
  PARP2 (102361584): poly(ADP-ribose) polymerase 2 [K28005; EC 2.4.2.30]
  DIABLO (102361759): diablo IAP-binding mitochondrial protein [K10522]
  AIFM1 (102361781): apoptosis inducing factor mitochondria associated 1 [K04727; EC 1.-.-.-]
  CHUK (102361819): conserved helix-loop-helix ubiquitous kinase [K04467; EC 2.7.11.10]
  CTSW (102362412): cathepsin W [K01373; EC 3.4.22.41]
  TUBA8 (102362449): tubulin alpha-8 chain [K07374]
  ACTB2 (102362654): actin beta [K05692]
  CASP9 (102362720): caspase 9 [K04399; EC 3.4.22.62]
  DFFA (102363225): DNA fragmentation factor subunit alpha [K02310]
  102363280: cytochrome c [K08738]
  ERN1 (102363303): endoplasmic reticulum to nucleus signaling 1 [K08852; EC 2.7.11.1, 3.1.26.-]
  RIPK1L (102363596): receptor interacting serine/threonine kinase 1 [K02861; EC 2.7.11.1]
  CAPN11 (102363773): calpain 11 [K01367; EC 3.4.22.52]
  BADB (102363793): BCL2 associated agonist of cell death [K02158]
  BIRC2 (102364182): baculoviral IAP repeat containing 2 [K16060]
  NGF (102364322): nerve growth factor [K02582]
  102364872: bcl-2 homologous antagonist\/killer-like [K14021]
  102365039: cathepsin S-like [K01368; EC 3.4.22.27]
  ATF4 (102365086): activating transcription factor 4 [K04374]
  TRADD (102365247): TNFRSF1A associated via death domain [K03171]
  102365454: septin-4-like [K16943]
  102365546: perforin 1 [K07818]
  CTSC (102365650): cathepsin C [K01275; EC 3.4.14.1]
  DFFB (102365867): DNA fragmentation factor subunit beta [K02311; EC 3.-.-.-]
  102365978: perforin 1 [K07818]
  102366223: actin, cytoplasmic type 5-like [K05692]
  102366259: tumor necrosis factor receptor superfamily member 10A/B [K04722]
  FASLG (102366280): Fas ligand [K04389]
  102366472: actin, cytoplasmic type 5 [K05692]
  TP53 (102366539): tumor protein p53 [K04451]
  102366681: tumor necrosis factor receptor superfamily member 10A/B [K04722]
  PARP3 (102367087): poly(ADP-ribose) polymerase family member 3 [K10798; EC 2.4.2.-]
  102367099: tubulin alpha-8 chain [K07374]
  SPTAN1 (102367477): spectrin alpha, non-erythrocytic 1 [K06114]
  102367521: caspase-3-like [K04397; EC 3.4.22.60]
  EIF2S1 (102367658): eukaryotic translation initiation factor 2 subunit alpha [K03237]
  CASP3 (106705928): caspase 3 [K02187; EC 3.4.22.56]

Compounds on the reference map, across all species:
Hydrogen peroxide; Calcium cation; Sphingosine; Phosphatidylinositol-3,4,5-trisphosphate

Related pathways:
  MAPK signaling pathway; Calcium signaling pathway; p53 signaling pathway; Protein processing in endoplasmic reticulum
